Gut microbiome atlas model msp_1692: Pentose phosphate pathway
Organism: unclassified Muribaculaceae (metagenomic species pangenome msp_1692)
10 reactions.
The model file names no subsystems; reactions are grouped by the subsystem or pathway that their identifiers have in BiGG, VMH, KEGG or MetaCyc, so a group may be only a fragment of its pathway.

1. ATP:D-ribose 5-phosphotransferase, EC 2.7.1.15
   ATP + D-Ribose → ADP + ribose-5-phosphate  (cytosol)

2. ATP:D-ribose-5-phosphate pyrophosphotransferase, EC 2.7.6.1
   ATP + ribose-5-phosphate → AMP + PRPP  (cytosol)

3. D-Ribose-5-phosphate ketol-isomerase, EC 5.3.1.6
   ribose-5-phosphate ⇌ D-Ribulose5-phosphate  (cytosol)

4. D-Ribulose-5-phosphate 3-epimerase, EC 5.1.3.1
   D-Ribulose5-phosphate ⇌ D-Xylulose5-phosphate  (cytosol)

5. D-Ribose 1,5-phosphomutase, EC 5.4.2.2, 5.4.2.7
   Ribose 1-phosphate ⇌ ribose-5-phosphate  (cytosol)

6. 2-Deoxy-D-ribose-5-phosphate acetaldehyde-lyase, EC 4.1.2.4
   deoxyribose-5-phosphate ⇌ Acetaldehyde + Glyceraldehyde3-phosphate  (cytosol)

7. Sedoheptulose-7-phosphate:D-glyceraldehyde-3-phosphate, EC 2.2.1.1
   Glyceraldehyde3-phosphate + Sedoheptulose7-phosphate → ribose-5-phosphate + D-Xylulose5-phosphate  (cytosol)

8. beta-D-Glucose:NAD+ 1-oxoreductase, EC 1.1.1.47
   NAD + beta-D-Glucose ⇌ NADH + H+ + Gluconolactone  (cytosol)

9. beta-D-Glucose:NADP+ 1-oxoreductase, EC 1.1.1.47
   NADP + beta-D-Glucose ⇌ NADPH + H+ + Gluconolactone  (cytosol)

10. glycerate kinase, EC 2.7.1.31
   ATP + Glycerate → ADP + 2-Phospho-D-glycerate  (cytosol)